Sylvanvirus sp.
===============

Carbohydrate-active enzymes of this genome, by CAZy family (locus or protein name [GenBank protein]).
Taxonomy ID: 2487774
Lineage: Viruses; unclassified viruses; unclassified DNA viruses; unclassified dsDNA viruses
GlycosylTransferases (GT) in 4 proteins

GTnc
  Sylvanvirus6_35 [AYV86694.1]
  Sylvanvirus30_11 [AYV87169.1]
  Sylvanvirus5_21 [AYV86653.1]
  Sylvanvirus8_21 [AYV86765.1]